DTTP biosynthesis in Roseovarius lutimaris

Class: Pyrimidine metabolism. Proteins placed by automatic annotation (unreviewed entries).

Member: thymidylate synthase (FAD) (EC 2.1.1.148). Genes: thyX (SAMN04487859_10316, A0A1I4Z8R1)
  dUMP + (6R)-5,10-methylene-5,6,7,8-tetrahydrofolate + NADPH + H(+) = dTMP + (6S)-5,6,7,8-tetrahydrofolate + NADP(+) [RHEA:29043]
